EMBL GEMs Lactobacillus satsumensis DSM 16230 JCM 12392: Transport
Organism: Lactobacillus satsumensis DSM 16230 JCM 12392
81 reactions and 94 genes.
The model file names no subsystems; reactions are grouped by the subsystem or pathway that their identifiers have in BiGG, VMH, KEGG or MetaCyc, so a group may be only a fragment of its pathway.

1. 2  hydroxymethyl phenol transport inout via proton symport
   H+ [extracellular space] + 2 Hydroxymethyl phenol [extracellular space] <-> H+ [cytosol] + 2 Hydroxymethyl phenol [cytosol]

2. 2 Phosphoglycolate transport inout via proton symport
   H+ [extracellular space] + 2-Phosphoglycolate [extracellular space] <-> 2-Phosphoglycolate [cytosol] + H+ [cytosol]

3. L arabinitol transport via passive diffusion
   L Arabinitol [extracellular space] <-> L Arabinitol [cytosol]

4. Agmatine/putrescine antiporter (periplasm)
   Putrescine [cytosol] + Agmatine [periplasm] <-> Agmatine [cytosol] + Putrescine [periplasm]
   Genes: AB3Y88_RS07480 [WP_056960520_1]

5. L-arabinose transport via proton symport
   L-Arabinose [extracellular space] + H+ [extracellular space] <-> L-Arabinose [cytosol] + H+ [cytosol]
   Genes: AB3Y88_RS06415 [WP_056962034_1]

6. Arbutin transport via PEPPyr PTS
   Phosphoenolpyruvate [cytosol] + Arbutin [extracellular space] -> Arbutin 6-phosphate [cytosol] + Pyruvate [cytosol]
   Genes: AB3Y88_RS09455 [WP_054758038_1] and ptsP [WP_056961158_1] and AB3Y88_RS10735 [WP_056961197_1]

7. L aspartate reversible transport via proton symport
   L-Aspartate [extracellular space] + H+ [extracellular space] <-> L-Aspartate [cytosol] + H+ [cytosol]
   Genes: AB3Y88_RS01175 [WP_056960709_1]

8. Butanesulfonate transport via ABC system
   ATP [cytosol] + H2O [cytosol] + Butanesulfonate [extracellular space] -> ADP [cytosol] + H+ [cytosol] + Phosphate [cytosol] + Butanesulfonate [cytosol]

9. Calcium efflux  via ABC system, EC 3.6.3, 3.6.3.8
   ATP [cytosol] + Calcium [cytosol] + H2O [cytosol] -> ADP [cytosol] + H+ [cytosol] + Phosphate [cytosol] + Calcium [extracellular space]
   Genes: AB3Y88_RS05315 [WP_056961069_1]

10. Cadmium transport out via ABC system, EC 3.6.3.46
   ATP [cytosol] + Cadmium [cytosol] + H2O [cytosol] -> ADP [cytosol] + H+ [cytosol] + Phosphate [cytosol] + Cadmium [extracellular space]
   Genes: WP_056959510.1 or WP_056960384.1

11. Cadminum transport out via antiport
   Cadmium [cytosol] + H+ [extracellular space] + Potassium [extracellular space] -> H+ [cytosol] + Potassium [cytosol] + Cadmium [extracellular space]
   Genes: WP_056961088.1

12. Cellobiose transport via PEP:Pyr PTS
   Phosphoenolpyruvate [cytosol] + Cellobiose [extracellular space] -> Pyruvate [periplasm] + 6pgg c [cytosol]
   Genes: AB3Y88_RS08230 [WP_056961608_1]

13. Choline transport via ABC system
   ATP [cytosol] + H2O [cytosol] + Choline [extracellular space] -> ADP [cytosol] + Choline [cytosol] + H+ [cytosol] + Phosphate [cytosol]
   Genes: (WP_056961374.1 and WP_056961376.1) or (AB3Y88_RS09240 [WP_056961123_1] and WP_056961124.1 and AB3Y88_RS09250 [WP_056961125_1] and AB3Y88_RS09255 [WP_056961126_1])

14. Choline sulfate transport in via ABC system
   ATP [cytosol] + H2O [cytosol] + Choline sulfate [extracellular space] -> ADP [cytosol] + H+ [cytosol] + Phosphate [cytosol] + Choline sulfate [cytosol]
   Genes: AB3Y88_RS09240 [WP_056961123_1] and WP_056961124.1 and AB3Y88_RS09250 [WP_056961125_1] and AB3Y88_RS09255 [WP_056961126_1]

15. Cobalt transport via ABC system
   ATP [cytosol] + H2O [cytosol] + Co2+ [extracellular space] -> ADP [cytosol] + Co2+ [cytosol] + H+ [cytosol] + Phosphate [cytosol]
   Genes: (WP_056960053.1 and WP_056960055.1) or (WP_056961013.1 and AB3Y88_RS04300 [WP_056961014_1] and AB3Y88_RS04295 [WP_056961015_1])

16. COAt
   Coenzyme A [extracellular space] <-> Coenzyme A [cytosol]

17. L-carnitine transport via ABC system
   ATP [cytosol] + H2O [cytosol] + L-Carnitine [extracellular space] -> ADP [cytosol] + L-Carnitine [cytosol] + H+ [cytosol] + Phosphate [cytosol]
   Genes: (WP_056961374.1 and WP_056961376.1) or (AB3Y88_RS09240 [WP_056961123_1] and WP_056961124.1 and AB3Y88_RS09250 [WP_056961125_1] and AB3Y88_RS09255 [WP_056961126_1])

18. Cytosine transport in via proton symport
   Cytosine [extracellular space] + H+ [extracellular space] -> Cytosine [cytosol] + H+ [cytosol]
   Genes: WP_056960723.1

19. Copper export via ATPase, EC 3.6.3.4
   ATP [cytosol] + Cu2+ [cytosol] + H2O [cytosol] -> ADP [cytosol] + H+ [cytosol] + Phosphate [cytosol] + Cu2+ [extracellular space]
   Genes: WP_056959510.1 or WP_082610530.1

20. Diacetyl transport out via proton antiport
   H+ [extracellular space] + Diacetyl [cytosol] -> H+ [cytosol] + Diacetyl [extracellular space]

21. D-alanine transport via proton symport
   D-Alanine [extracellular space] + H+ [extracellular space] <-> D-Alanine [cytosol] + H+ [cytosol]
   Genes: AB3Y88_RS09915 [WP_056959410_1] or WP_056961612.1 or WP_056961696.1

22. Dodecanoate transport via proton symport
   Dodecanoate (n-C12:0) [periplasm] + H+ [periplasm] -> Dodecanoate (n-C12:0) [cytosol] + H+ [cytosol]

23. Dextrin transport in via proton symport
   H+ [extracellular space] + Dextrin [extracellular space] -> H+ [cytosol] + Dextrin [cytosol]

24. Dipeptide transport via ABC system  cgly
   ATP [cytosol] + H2O [cytosol] + Cys-Gly [extracellular space] -> ADP [cytosol] + Cys-Gly [cytosol] + H+ [cytosol] + Phosphate [cytosol]
   Genes: AB3Y88_RS05060 [WP_056961839_1] and WP_056961842.1 and opp3b [WP_056961844_1] and WP_056961845.1

25. D-serine transport via proton symport
   H+ [extracellular space] + D-Serine [extracellular space] <-> H+ [cytosol] + D-Serine [cytosol]
   Genes: AB3Y88_RS09915 [WP_056959410_1] or WP_056961612.1 or WP_056961696.1

26. Iron (II) transport via ABC system
   ATP [cytosol] + H2O [cytosol] + Fe2+ [extracellular space] -> ADP [cytosol] + Fe2+ [cytosol] + H+ [cytosol] + Phosphate [cytosol]
   Genes: ychF [WP_056960571_1] or WP_056960918.1 or (AB3Y88_RS09650 [WP_056960917_1] and WP_056960918.1)

27. Ferric iron uptake, plasma membrane
   Fe3+ [extracellular space] -> Fe3+ [cytosol]

28. D-fructose transport via PEP:Pyr PTS
   Phosphoenolpyruvate [cytosol] + D-Fructose [extracellular space] -> D-Fructose 1-phosphate [cytosol] + Pyruvate [cytosol]
   Genes: WP_054756030.1 or WP_056960861.1 or (WP_056960694.1 and WP_082610548.1) or (AB3Y88_RS09455 [WP_054758038_1] and WP_056960861.1 and ptsP [WP_056961158_1]) or (AB3Y88_RS01425 [WP_054756855_1] and AB3Y88_RS09455 [WP_054758038_1] and AB3Y88_RS06725 [WP_056959581_1] and WP_056961104.1 and ptsP [WP_056961158_1] and WP_056961162.1)

29. Gamma butyrobetaine transport in via ABC system
   ATP [cytosol] + H2O [cytosol] + Gamma-butyrobetaine [extracellular space] -> ADP [cytosol] + Gamma-butyrobetaine [cytosol] + H+ [cytosol] + Phosphate [cytosol]
   Genes: AB3Y88_RS09240 [WP_056961123_1] and WP_056961124.1 and AB3Y88_RS09250 [WP_056961125_1] and AB3Y88_RS09255 [WP_056961126_1]

30. D gluconate transport via proton symport
   H+ [extracellular space] + D Gluconate [extracellular space] -> H+ [cytosol] + D Gluconate [cytosol]

31. D-gluconate transport via proton symport, reversible
   D-Gluconate [extracellular space] + H+ [extracellular space] <-> D-Gluconate [cytosol] + H+ [cytosol]
   Genes: AB3Y88_RS09330 [WP_056961138_1]

32. L-glutamine transport via ABC system, EC 3.6.3.21
   ATP [cytosol] + H2O [cytosol] + L-Glutamine [extracellular space] -> ADP [cytosol] + L-Glutamine [cytosol] + H+ [cytosol] + Phosphate [cytosol]
   Genes: (WP_054757820.1 and AB3Y88_RS07155 [WP_054757821_1] and AB3Y88_RS07150 [WP_056960629_1]) or (AB3Y88_RS05095 [WP_054758111_1] and AB3Y88_RS05110 [WP_054758112_1] and AB3Y88_RS05100 [WP_056961850_1] and AB3Y88_RS05105 [WP_056961852_1]) or (AB3Y88_RS09140 [WP_056961109_1] and WP_056961110.1 and AB3Y88_RS09150 [WP_056961111_1] and AB3Y88_RS09155 [WP_056961112_1])

33. L-glutamate transport via ABC system, EC 3.6.3.21
   ATP [cytosol] + H2O [cytosol] + L-Glutamate [extracellular space] -> ADP [cytosol] + L-Glutamate [cytosol] + H+ [cytosol] + Phosphate [cytosol]
   Genes: AB3Y88_RS10715 [WP_054757487_1] and AB3Y88_RS02500 [WP_056959909_1]

34. L glutamate transport via proton symport  reversible
   L-Glutamate [extracellular space] + H+ [extracellular space] <-> L-Glutamate [cytosol] + H+ [cytosol]
   Genes: AB3Y88_RS01175 [WP_056960709_1]

35. Na+/glutamate symport
   L-Glutamate [extracellular space] + Sodium [extracellular space] -> L-Glutamate [cytosol] + Sodium [cytosol]
   Genes: AB3Y88_RS01175 [WP_056960709_1]

36. Glycine betaine transport via ABC system
   ATP [cytosol] + H2O [cytosol] + Glycine betaine [extracellular space] -> ADP [cytosol] + Glycine betaine [cytosol] + H+ [cytosol] + Phosphate [cytosol]
   Genes: (WP_056961374.1 and WP_056961376.1) or (AB3Y88_RS09240 [WP_056961123_1] and WP_056961124.1 and AB3Y88_RS09250 [WP_056961125_1] and AB3Y88_RS09255 [WP_056961126_1])

37. Glycine betaine transport via proton symport, reversible
   Glycine betaine [extracellular space] + H+ [extracellular space] <-> Glycine betaine [cytosol] + H+ [cytosol]

38. Sn-Glycerol 3-phosphate transport via ABC system, EC 3.6.3.20
   ATP [cytosol] + H2O [cytosol] + Glycerol 3-phosphate [extracellular space] -> ADP [cytosol] + Glycerol 3-phosphate [cytosol] + H+ [cytosol] + Phosphate [cytosol]
   Genes: WP_054758044.1 and WP_056961078.1 and AB3Y88_RS05370 [WP_082610488_1]

39. Glycerol transport via uniport (facilitated diffusion)
   Glycerol [extracellular space] -> Glycerol [cytosol]
   Genes: WP_056960443.1

40. Hexadecanoate transport via proton symport
   H+ [periplasm] + Hexadecanoate (n-C16:0) [periplasm] -> H+ [cytosol] + Hexadecanoate (n-C16:0) [cytosol]

41. Mercury transport
   Hg2+ [extracellular space] <-> Hg2+ [cytosol]
   Genes: AB3Y88_RS12595 [WP_054758122_1]

42. L histidine reversible transport via proton symport
   H+ [extracellular space] + L-Histidine [extracellular space] <-> H+ [cytosol] + L-Histidine [cytosol]
   Genes: WP_056961060.1

43. Hydroquinone transport inout via proton symport
   H+ [extracellular space] + Hydroquinone [extracellular space] <-> H+ [cytosol] + Hydroquinone [cytosol]

44. L isoleucine reversible transport via proton symport
   H+ [extracellular space] + L-Isoleucine [extracellular space] <-> H+ [cytosol] + L-Isoleucine [cytosol]
   Genes: brnQ [WP_082610514_1]

45. Inositol transport in via proton symport
   H+ [extracellular space] + Myo-Inositol [extracellular space] <-> H+ [cytosol] + Myo-Inositol [cytosol]
   Genes: WP_056961796.1 or AB3Y88_RS06290 [WP_056962013_1]

46. Potassium transport via uniport (facilitated diffusion)
   Potassium [extracellular space] -> Potassium [cytosol]
   Genes: WP_056960961.1

47. Lactose transport via PEP:Pyr PTS
   Phosphoenolpyruvate [cytosol] + Lactose [extracellular space] -> Pyruvate [cytosol] + Lactose-6-phosphate [cytosol]

48. L leucine reversible transport via proton symport
   H+ [extracellular space] + L-Leucine [extracellular space] <-> H+ [cytosol] + L-Leucine [cytosol]
   Genes: brnQ [WP_082610514_1]

49. MALTHPabc
   ATP [cytosol] + H2O [cytosol] + Maltoheptaose [extracellular space] -> ADP [cytosol] + H+ [cytosol] + Maltoheptaose [cytosol] + Phosphate [cytosol]

50. D-mannose transport via PEP:Pyr PTS
   Phosphoenolpyruvate [cytosol] + D-Mannose [extracellular space] -> D-Mannose 6-phosphate [cytosol] + Pyruvate [cytosol]
   Genes: AB3Y88_RS07730 [WP_056960455_1] or (AB3Y88_RS09455 [WP_054758038_1] and AB3Y88_RS07730 [WP_056960455_1] and ptsP [WP_056961158_1])

51. L-methionine transport via ABC system
   ATP [cytosol] + H2O [cytosol] + L-Methionine [extracellular space] -> ADP [cytosol] + H+ [cytosol] + L-Methionine [cytosol] + Phosphate [cytosol]
   Genes: (AB3Y88_RS08460 [WP_054757635_1] and AB3Y88_RS06690 [WP_054757941_1] and AB3Y88_RS08470 [WP_056961546_1]) or (WP_056959569.1 and AB3Y88_RS06680 [WP_056959589_1] and AB3Y88_RS08465 [WP_056961548_1])

52. L methionine S oxide transport via ABC system
   ATP [cytosol] + H2O [cytosol] + L Methionine S oxide [extracellular space] -> ADP [cytosol] + H+ [cytosol] + Phosphate [cytosol] + L Methionine S oxide [cytosol]
   Genes: AB3Y88_RS08460 [WP_054757635_1] and AB3Y88_RS06690 [WP_054757941_1] and AB3Y88_RS08470 [WP_056961546_1]

53. Magnesium transport via ABC system, EC 3.6.3.2
   ATP [cytosol] + H2O [cytosol] + Magnesium [extracellular space] -> ADP [cytosol] + H+ [cytosol] + Magnesium [cytosol] + Phosphate [cytosol]
   Genes: AB3Y88_RS00970 [WP_054757116_1] or AB3Y88_RS06360 [WP_056962026_1]

54. Magnesium transport in/out via permease (no H+)
   Magnesium [extracellular space] -> Magnesium [cytosol]
   Genes: mgtE [WP_056960149_1]

55. Mannitol transport via PEP:Pyr PTS
   Phosphoenolpyruvate [cytosol] + D-Mannitol [extracellular space] -> D-Mannitol 1-phosphate [cytosol] + Pyruvate [cytosol]
   Genes: AB3Y88_RS09455 [WP_054758038_1] and AB3Y88_RS06585 [WP_056959538_1] and ptsP [WP_056961158_1]

56. Manganese transport in via proton symport
   H+ [extracellular space] + Mn2+ [extracellular space] -> H+ [cytosol] + Mn2+ [cytosol]
   Genes: WP_056961072.1 or AB3Y88_RS08775 [WP_082610516_1]

57. Sodium proton antiporter (H:NA is 2)
   Sodium [cytosol] + 2 H+ [extracellular space] -> 2 H+ [cytosol] + Sodium [extracellular space]
   Genes: AB3Y88_RS09235 [WP_056961122_1]

58. Nickel transport via ABC system, EC 3.6.3.24
   ATP [cytosol] + H2O [cytosol] + Nickel [extracellular space] -> ADP [cytosol] + H+ [cytosol] + Nickel [cytosol] + Phosphate [cytosol]
   Genes: AB3Y88_RS00230 [WP_056960823_1]

59. O-antigen unit (O5) translocase
   H+ [periplasm] + Undecaprenyl diphosphate galactose-rhamnose-mannose-abequose-acetyl [cytosol] -> H+ [cytosol] + Undecaprenyl diphosphate galactose-rhamnose-mannose-abequose-acetyl [periplasm]

60. O-antigen unit (O5) translocase
   Undecaprenyl diphosphate galactose-rhamnose-mannose-abequose-acetyl [periplasm] -> Undecaprenyl diphosphate galactose-rhamnose-mannose-abequose-acetyl [extracellular space]

61. Octadecanoate transport via proton symport
   H+ [periplasm] + Octadecanoate (n-C18:0) [periplasm] -> H+ [cytosol] + Octadecanoate (n-C18:0) [cytosol]

62. Octadecenoate transport via proton symport
   H+ [periplasm] + Octadecenoate (n-C18:1) [periplasm] -> H+ [cytosol] + Octadecenoate (n-C18:1) [cytosol]

63. Pdima translocase
   Phthiocerol dimycocerosate A (Mtb) [cytosol] -> Phthiocerol dimycocerosate A (Mtb) [extracellular space]

64. L phenylalanine reversible transport via proton symport
   H+ [extracellular space] + L-Phenylalanine [extracellular space] <-> H+ [cytosol] + L-Phenylalanine [cytosol]

65. Phosphate transport via ABC system, EC 3.6.3.27
   ATP [cytosol] + H2O [cytosol] + Phosphate [extracellular space] -> ADP [cytosol] + H+ [cytosol] + 2 Phosphate [cytosol]
   Genes: pstB [WP_054757679_1] or (pstB [WP_054757679_1] and AB3Y88_RS09620 [WP_056960912_1] and pstC [WP_056960913_1] and pstA [WP_056960914_1])

66. L-proline transport via ABC system
   ATP [cytosol] + H2O [cytosol] + L-Proline [extracellular space] -> ADP [cytosol] + H+ [cytosol] + Phosphate [cytosol] + L-Proline [cytosol]
   Genes: WP_056961374.1 and WP_056961376.1

67. Raffinose transport in via proton symport
   H+ [extracellular space] + Raffinose [extracellular space] -> H+ [cytosol] + Raffinose [cytosol]

68. Riboflavin transport in via proton symport
   H+ [extracellular space] + Riboflavin [extracellular space] -> H+ [cytosol] + Riboflavin [cytosol]
   Genes: AB3Y88_RS11845 [WP_054756524_1]

69. Salicin transport via PEP:Pyr PTS
   Phosphoenolpyruvate [cytosol] + Salicin [extracellular space] -> Pyruvate [cytosol] + Salicin 6-phosphate [cytosol]
   Genes: AB3Y88_RS09455 [WP_054758038_1] and ptsP [WP_056961158_1] and AB3Y88_RS10735 [WP_056961197_1]

70. L serine reversible transport via proton symport
   H+ [extracellular space] + L-Serine [extracellular space] <-> H+ [cytosol] + L-Serine [cytosol]
   Genes: AB3Y88_RS09915 [WP_056959410_1] or WP_056961612.1 or WP_056961696.1

71. SKMt2
   H+ [extracellular space] + Shikimate [extracellular space] <-> H+ [cytosol] + Shikimate [cytosol]
   Genes: AB3Y88_RS05835 [WP_056961888_1]

72. Sulfur diffusion
   Sulfur [extracellular space] <-> Sulfur [cytosol]
   Genes: none (spontaneous)

73. Sucrose transport via PEP:Pyr PTS
   Phosphoenolpyruvate [cytosol] + Sucrose [extracellular space] -> Pyruvate [cytosol] + Sucrose 6-phosphate [cytosol]
   Genes: AB3Y88_RS08615 [WP_056961519_1] or (AB3Y88_RS09455 [WP_054758038_1] and WP_056960718.1 and ptsP [WP_056961158_1])

74. Trehalose transport via PEP:Pyr PTS, EC 2.7.1.69
   Phosphoenolpyruvate [cytosol] + Trehalose [extracellular space] -> Pyruvate [cytosol] + Alpha,alpha'-Trehalose 6-phosphate [cytosol]

75. Tetradecanoate transport via proton symport
   H+ [periplasm] + Tetradecanoate (n-C14:0) [periplasm] -> H+ [cytosol] + Tetradecanoate (n-C14:0) [cytosol]

76. Uracil transport in via proton symport
   H+ [extracellular space] + Uracil [extracellular space] -> H+ [cytosol] + Uracil [cytosol]
   Genes: WP_054756016.1

77. Urate permease
   H+ [extracellular space] + Urate [extracellular space] <-> H+ [cytosol] + Urate [cytosol]
   Genes: WP_082610481.1

78. L valine reversible transport via proton symport
   H+ [extracellular space] + L-Valine [extracellular space] <-> H+ [cytosol] + L-Valine [cytosol]
   Genes: brnQ [WP_082610514_1]

79. Xanthine transport in via proton symport
   H+ [extracellular space] + Xanthine [extracellular space] -> H+ [cytosol] + Xanthine [cytosol]
   Genes: WP_082610481.1

80. Zinc transport out via antiport
   Zinc [cytosol] + H+ [extracellular space] + Potassium [extracellular space] -> H+ [cytosol] + Potassium [cytosol] + Zinc [extracellular space]
   Genes: WP_056961088.1

81. Zinc transport via ABC system, EC 3.6.3.5
   ATP [cytosol] + H2O [cytosol] + Zinc [extracellular space] -> ADP [cytosol] + H+ [cytosol] + Phosphate [cytosol] + Zinc [cytosol]
   Genes: AB3Y88_RS06785 [WP_054758022_1] and WP_054758023.1 and AB3Y88_RS03140 [WP_056959649_1]

Genes: AB3Y88_RS07480, AB3Y88_RS06415, AB3Y88_RS09455, ptsP, AB3Y88_RS10735, AB3Y88_RS01175, AB3Y88_RS05315, WP_056959510.1, WP_056960384.1, WP_056961088.1, AB3Y88_RS08230, WP_056961374.1, WP_056961376.1, AB3Y88_RS09240, WP_056961124.1, AB3Y88_RS09250, AB3Y88_RS09255, WP_056960053.1, WP_056960055.1, WP_056961013.1, AB3Y88_RS04300, AB3Y88_RS04295, WP_056960723.1, WP_082610530.1, AB3Y88_RS09915, WP_056961612.1, WP_056961696.1, AB3Y88_RS05060, WP_056961842.1, opp3b, WP_056961845.1, ychF, WP_056960918.1, AB3Y88_RS09650, WP_054756030.1, WP_056960861.1, WP_056960694.1, WP_082610548.1, AB3Y88_RS01425, AB3Y88_RS06725, WP_056961104.1, WP_056961162.1, AB3Y88_RS09330, WP_054757820.1, AB3Y88_RS07155, AB3Y88_RS07150, AB3Y88_RS05095, AB3Y88_RS05110, AB3Y88_RS05100, AB3Y88_RS05105, AB3Y88_RS09140, WP_056961110.1, AB3Y88_RS09150, AB3Y88_RS09155, AB3Y88_RS10715, AB3Y88_RS02500, WP_054758044.1, WP_056961078.1, AB3Y88_RS05370, WP_056960443.1, AB3Y88_RS12595, WP_056961060.1, brnQ, WP_056961796.1, AB3Y88_RS06290, WP_056960961.1, AB3Y88_RS07730, AB3Y88_RS08460, AB3Y88_RS06690, AB3Y88_RS08470, WP_056959569.1, AB3Y88_RS06680, AB3Y88_RS08465, AB3Y88_RS00970, AB3Y88_RS06360, mgtE, AB3Y88_RS06585, WP_056961072.1, AB3Y88_RS08775, AB3Y88_RS09235, AB3Y88_RS00230, pstB, AB3Y88_RS09620, pstC, pstA, AB3Y88_RS11845, AB3Y88_RS05835, AB3Y88_RS08615, WP_056960718.1, WP_054756016.1, WP_082610481.1, AB3Y88_RS06785, WP_054758023.1, AB3Y88_RS03140